Arginine and proline metabolism in Lachnospiraceae nov ERR1203970
Subsystem of AGORA2 Lachnospiraceae nov ERR1203970, a genome-scale metabolic model of Lachnospiraceae nov ERR1203970, version 2.01. It holds 13 reactions and 13 genes.
Reactions are grouped by the subsystem they have in other AGORA2 strains.

1. 5-deoxyadenosine nuclosidase
   5-Deoxyadenosine + H2O → 5-deoxyribose + Adenine  (cytoplasm)

2. acetylornithine transaminase, EC 2.6.1.11
   N(2)-acetyl-L-ornithine + 2-Oxoglutarate ⇌ 2-acetamido-5-oxopentanoate + L-glutamate  (cytoplasm)
   Genes: ERR1203970.contigs.RAST.CDS.85

3. glutamate 5-kinase, EC 2.7.2.11
   ATP + L-glutamate → ADP + L-Glutamate 5-phosphate  (cytoplasm)
   Genes: ERR1203970.contigs.RAST.CDS.1459

4. Glutamate-5-semialdehyde dehydrogenase, reversible, EC 1.2.1.41
   L-Glutamate 5-phosphate + H+ + NADPH ⇌ L-Glutamate 5-semialdehyde + NADP+ + phosphate  (cytoplasm)
   Genes: ERR1203970.contigs.RAST.CDS.1462

5. ornithine transacetylase, EC 2.3.1.35
   N(2)-acetyl-L-ornithine + L-glutamate ⇌ N-acetyl-L-glutamate(2-) + Ornithine  (cytoplasm)
   Genes: ERR1203970.contigs.RAST.CDS.83

6. acetylglutamate kinase, EC 2.7.2.8
   N-acetyl-L-glutamate(2-) + ATP → N-acetyl-L-gamma-glutamyl phosphate(3-) + ADP  (cytoplasm)
   Genes: ERR1203970.contigs.RAST.CDS.84

7. Carbamate kinase, EC 2.7.2.2
   ATP + CO2 + Ammonium ⇌ ADP + Carbamoyl phosphate + 2 H+  (cytoplasm)
   Genes: ERR1203970.contigs.RAST.CDS.673

8. L-Erythro-4-Hydroxyglutamate:2-Oxoglutarate Aminotransferase, EC 2.6.1.1
   2-Oxoglutarate + erythro-4-hydroxy-L-glutamate(1-) → 4-hydroxy-2-oxoglutarate(2-) + L-glutamate  (cytoplasm)
   Genes: ERR1203970.contigs.RAST.CDS.3935 or ERR1203970.contigs.RAST.CDS.3755

9. 2-dehydro-3-deoxy-phosphogluconate aldolase, EC 4.1.2.14
   4-hydroxy-2-oxoglutarate(2-) ⇌ glyoxylate + Pyruvate  (cytoplasm)
   Genes: (ERR1203970.contigs.RAST.CDS.3059 or ERR1203970.contigs.RAST.CDS.2871) and (ERR1203970.contigs.RAST.CDS.2871 or ERR1203970.contigs.RAST.CDS.3059)

10. methylthioadenosine nucleosidase, EC 3.2.2.16
   5-Methylthioadenosine + H2O → 5-Methylthio-D-ribose + Adenine  (cytoplasm)
   Genes: ERR1203970.contigs.RAST.CDS.2635 and ERR1203970.contigs.RAST.CDS.2635

11. 5-Methylthioribose-1-Phosphate Isomerase, EC 5.3.1.23
   5-Methylthio-5-deoxy-D-ribose 1-phosphate ⇌ 5-Methylthio-5-deoxy-D-ribulose 1-phosphate  (cytoplasm)
   Genes: ERR1203970.contigs.RAST.CDS.2084

12. L-ProlineNADP+ 5-oxidoreductase, EC 1.5.1.2
   NADP+ + L-proline ⇌ 1-Pyrroline-5-carboxylate + 2 H+ + NADPH  (cytoplasm)
   Genes: ERR1203970.contigs.RAST.CDS.2311

13. L-ProlineNAD+ 5-Oxidoreductase, EC 1.5.1.2, 1.5.99.8
   NAD+ + L-proline → 1-Pyrroline-5-carboxylate + 2 H+ + NADH  (cytoplasm)
   Genes: ERR1203970.contigs.RAST.CDS.2311

Genes: ERR1203970.contigs.RAST.CDS.84, ERR1203970.contigs.RAST.CDS.85, ERR1203970.contigs.RAST.CDS.673, ERR1203970.contigs.RAST.CDS.3059, ERR1203970.contigs.RAST.CDS.2871, ERR1203970.contigs.RAST.CDS.3935, ERR1203970.contigs.RAST.CDS.3755, ERR1203970.contigs.RAST.CDS.1462, ERR1203970.contigs.RAST.CDS.1459, ERR1203970.contigs.RAST.CDS.2635, ERR1203970.contigs.RAST.CDS.2084, ERR1203970.contigs.RAST.CDS.83, ERR1203970.contigs.RAST.CDS.2311